Molybdopterin biosynthesis in Cedecea lapagei

Class: Cofactor biosynthesis. Proteins placed by automatic annotation (unreviewed entries).

Member: molybdopterin synthase (EC 2.8.1.12). Genes: moaE (NCTC11466_03189, A0A447V4X4)
  2 [molybdopterin-synthase sulfur-carrier protein]-C-terminal-Gly-aminoethanethioate + cyclic pyranopterin phosphate + H2O = molybdopterin + 2 [molybdopterin-synthase sulfur-carrier protein]-C-terminal Gly-Gly + 2 H(+) [RHEA:26333]
Member: molybdopterin adenylyltransferase (EC 2.7.7.75). Genes: mog (NCTC11466_03900, A0A3S4K225)
  molybdopterin + ATP + H(+) = adenylyl-molybdopterin + diphosphate [RHEA:31331]
Member: molybdopterin molybdotransferase (EC 2.10.1.1). Genes: moeA (NCTC11466_01426, A0A447V084)
  adenylyl-molybdopterin + molybdate = Mo-molybdopterin + AMP + H(+) [RHEA:35047]
Member: cyclic pyranopterin monophosphate synthase (EC 4.6.1.17). Genes: moaC (NCTC11466_03191, A0A3S4J459)
  (8S)-3',8-cyclo-7,8-dihydroguanosine 5'-triphosphate = cyclic pyranopterin phosphate + diphosphate [RHEA:49580]
Other members. Genes: moaD (NCTC11466_03190, A0A3S4K0Y2), moaB (NCTC11466_03192, A0A447V4W4)
